Fatty acid metabolism in Leucopsar rothschildi

Class: Lipid metabolism. Proteins placed by automatic annotation (unreviewed entries).

Member: palmitoyl-CoA hydrolase (EC 3.1.2.2). Genes: Acot11 (LEUROT_R09257, A0A7K8EKE8)
  hexadecanoyl-CoA + H2O = hexadecanoate + CoA + H(+) [RHEA:16645]
  tetradecanoyl-CoA + H2O = tetradecanoate + CoA + H(+) [RHEA:40119]
  dodecanoyl-CoA + H2O = dodecanoate + CoA + H(+) [RHEA:30135]
  butanoyl-CoA + H2O = butanoate + CoA + H(+) [RHEA:40111]
Other members. Genes: Tmem189 (LEUROT_R01214, A0A7K8E049)
